Pathway: Amino sugar and nucleotide sugar metabolism - Corynebacterium kefirresidentii
KEGG pathway ckf00520
Organism: Corynebacterium kefirresidentii (Prokaryotes > Bacteria > Actinomycetota > Corynebacterium)
The steps and any description are KEGG's general ones. This genome's genes are matched to them by orthology.
Class: Metabolism > Glycan biosynthesis and metabolism

UDP-MurNAc biosynthesis, Fru-6P => UDP-MurNAc (module M00995, complete in this genome)
1. D-Fructose 6-phosphate => D-Glucosamine 6-phosphate. L-Glutamine + D-Fructose 6-phosphate <=> L-Glutamate + D-Glucosamine 6-phosphate (R00768, EC 2.6.1.16). Catalysed by glutamine---fructose-6-phosphate transaminase (isomerizing): glmS (I6I12_10585).
2. D-Glucosamine 6-phosphate <=> alpha-D-Glucosamine 1-phosphate. alpha-D-Glucosamine 1-phosphate <=> D-Glucosamine 6-phosphate (R02060, EC 5.4.2.10). Catalysed by phosphoglucosamine mutase: I6I12_10615.
3. alpha-D-Glucosamine 1-phosphate => N-Acetyl-alpha-D-glucosamine 1-phosphate. Acetyl-CoA + alpha-D-Glucosamine 1-phosphate <=> CoA + N-Acetyl-alpha-D-glucosamine 1-phosphate (R05332, EC 2.3.1.157). Catalysed by bifunctional UDP-N-acetylglucosamine pyrophosphorylase / glucosamine-1-phosphate N-acetyltransferase: glmU (I6I12_08635).
4. N-Acetyl-alpha-D-glucosamine 1-phosphate => UDP-N-acetyl-alpha-D-glucosamine. UTP + N-Acetyl-alpha-D-glucosamine 1-phosphate <=> Diphosphate + UDP-N-acetyl-alpha-D-glucosamine (R00416, EC 2.7.7.23). Catalysed by bifunctional UDP-N-acetylglucosamine pyrophosphorylase / glucosamine-1-phosphate N-acetyltransferase: glmU.
5. UDP-N-acetyl-alpha-D-glucosamine => UDP-N-acetyl-3-(1-carboxyvinyl)-D-glucosamine. Phosphoenolpyruvate + UDP-N-acetyl-alpha-D-glucosamine <=> UDP-N-acetyl-3-(1-carboxyvinyl)-D-glucosamine + Orthophosphate (R00660, EC 2.5.1.7). Catalysed by UDP-N-acetylglucosamine 1-carboxyvinyltransferase: murA (I6I12_02975).
6. UDP-N-acetyl-3-(1-carboxyvinyl)-D-glucosamine => UDP-N-acetylmuramate. UDP-N-acetylmuramate + NAD+ <=> UDP-N-acetyl-3-(1-carboxyvinyl)-D-glucosamine + NADH + H+ (R03191, EC 1.3.1.98). Catalysed by UDP-N-acetylmuramate dehydrogenase: I6I12_11450. Alternatively: UDP-N-acetylmuramate + NADP+ <=> UDP-N-acetyl-3-(1-carboxyvinyl)-D-glucosamine + NADPH + H+ (R03192, EC 1.3.1.98). Catalysed by UDP-N-acetylmuramate dehydrogenase: I6I12_11450.

UDP-Glc biosynthesis, Glc => UDP-Glc (module M00549, complete in this genome)
1. alpha-D-Glucose => alpha-D-Glucose 6-phosphate. ATP + alpha-D-Glucose <=> ADP + alpha-D-Glucose 6-phosphate (R01786, EC 2.7.1.2). Catalysed by glucokinase: I6I12_04610. Alternatively: Polyphosphate + alpha-D-Glucose <=> Polyphosphate + alpha-D-Glucose 6-phosphate (R02189, EC 2.7.1.63). Catalysed by polyphosphate glucokinase: I6I12_05910.
2. alpha-D-Glucose 6-phosphate <=> D-Glucose 1-phosphate. D-Glucose 1-phosphate <=> alpha-D-Glucose 6-phosphate (R00959, EC 5.4.2.2). Catalysed by phosphoglucomutase: I6I12_03035.
3. D-Glucose 1-phosphate <=> UDP-glucose. UTP + D-Glucose 1-phosphate <=> Diphosphate + UDP-glucose (R00289, EC 2.7.7.9). Catalysed by UTP--glucose-1-phosphate uridylyltransferase: I6I12_08925.

GDP-Man biosynthesis, Fru-6P => GDP-Man (module M01000, complete in this genome)
1. D-Fructose 6-phosphate <=> D-Mannose 6-phosphate. D-Mannose 6-phosphate <=> D-Fructose 6-phosphate (R00772, EC 5.3.1.8). Catalysed by mannose-6-phosphate isomerase: manA (I6I12_09755).
2. D-Mannose 6-phosphate <=> D-Mannose 1-phosphate (R01818, EC 5.4.2.8). Catalysed by phosphomannomutase: I6I12_09795, I6I12_11140.
3. D-Mannose 1-phosphate <=> GDP-mannose. GTP + D-Mannose 1-phosphate <=> Diphosphate + GDP-mannose (R00885, EC 2.7.7.13). Catalysed by mannose-1-phosphate guanylyltransferase: I6I12_09815.

UDP-Gal biosynthesis, Gal => UDP-Gal (module M00554, complete in this genome)
1. alpha-D-Galactose => alpha-D-Galactose 1-phosphate. ATP + alpha-D-Galactose <=> ADP + alpha-D-Galactose 1-phosphate (R01092, EC 2.7.1.6). Catalysed by galactokinase: I6I12_04385, galK (I6I12_10005).
2. alpha-D-Galactose 1-phosphate <=> UDP-alpha-D-galactose. UDP-glucose + alpha-D-Galactose 1-phosphate <=> D-Glucose 1-phosphate + UDP-alpha-D-galactose (R00955, EC 2.7.7.12). Catalysed by UDPglucose--hexose-1-phosphate uridylyltransferase: galT (I6I12_10010).

UDP-Galf biosynthesis, UDP-Glc => UDP-Galf (module M01004, complete in this genome)
1. UDP-glucose <=> UDP-alpha-D-galactose (R00291, EC 5.1.3.2). Catalysed by UDP-glucose 4-epimerase: galE (I6I12_05745).
2. UDP-alpha-D-galactose <=> UDP-alpha-D-galactofuranose (R00505, EC 5.4.99.9). Catalysed by UDP-galactopyranose mutase: glf (I6I12_01725).

Further reactions
- UDP-glucose => UDP-glucuronate. UDP-glucose + H2O + 2 NAD+ <=> UDP-glucuronate + 2 NADH + 2 H+ (R00286, EC 1.1.1.22). Catalysed by UDPglucose 6-dehydrogenase: I6I12_01980.
- UDP-N-acetyl-alpha-D-glucosamine <=> UDP-N-acetyl-D-mannosamine (R00420, EC 5.1.3.14). Catalysed by UDP-N-acetylglucosamine 2-epimerase (non-hydrolysing): wecB (I6I12_04090).
- Chitobiose => N-Acetyl-D-glucosamine. Chitobiose + H2O <=> 2 N-Acetyl-D-glucosamine (R00022, EC 3.2.1.52). Catalysed by beta-N-acetylhexosaminidase: I6I12_01955.
- alpha-D-Glucose 6-phosphate <=> beta-D-Fructose 6-phosphate (R02740, EC 5.3.1.9). Catalysed by glucose-6-phosphate isomerase: pgi (I6I12_09065).
- alpha-D-Glucose 6-phosphate <=> D-Fructose 6-phosphate (R13199, EC 5.3.1.9). Catalysed by glucose-6-phosphate isomerase: pgi.
- D-Glucose 1-phosphate <=> ADP-glucose. ATP + D-Glucose 1-phosphate <=> Diphosphate + ADP-glucose (R00948, EC 2.7.7.27). Catalysed by glucose-1-phosphate adenylyltransferase: glgC (I6I12_08175).
- UDP-L-arabinose <=> UDP-L-arabinofuranose (R09009, EC 5.4.99.9). Catalysed by UDP-galactopyranose mutase: glf.
- D-Fructose => D-Fructose 6-phosphate. ATP + D-Fructose <=> ADP + D-Fructose 6-phosphate (R00760, EC 2.7.1.4). Catalysed by fructokinase: I6I12_10850.

Other genes on the map
- wecC (I6I12_04210): UDP-N-acetyl-D-mannosamine dehydrogenase [K02472; EC 1.1.1.336]

Modules complete in this genome
- UDP-Glc biosynthesis, Glc => UDP-Glc (M00549)
- UDP-Gal biosynthesis, Gal => UDP-Gal (M00554)
- UDP-GlcNAc biosynthesis, prokaryotes, Fru-6P => UDP-GlcNAc (M00909)
- UDP-MurNAc biosynthesis, Fru-6P => UDP-MurNAc (M00995)
- UDP-Galf biosynthesis, UDP-Glc => UDP-Galf (M01004)
- GDP-Man biosynthesis, Fru-6P => GDP-Man (M01000)
